Organism: Duganella guangzhouensis. Proteins placed by automatic annotation (unreviewed entries).

Sub-pathway: 1-deoxy-D-xylulose 5-phosphate from D-glyceraldehyde 3-phosphate and pyruvate
Step 1 of 1: 1-deoxy-D-xylulose-5-phosphate synthase (EC 2.2.1.7). Genes: dxs (GJ699_17215, A0A6I2L520)
  D-glyceraldehyde 3-phosphate + pyruvate + H(+) = 1-deoxy-D-xylulose 5-phosphate + CO2 [RHEA:12605]

Pathway: 1-deoxy-D-xylulose 5-phosphate biosynthesis (metabolic intermediate biosynthesis) in Duganella guangzhouensis.
